Purine salvage in Candidatus Nitrosotenuis cloacae SAT1

Genome GCF_000955905.1 (Nitrososphaerota); 3 of 5 orthologous groups present.

- XapA, Purine nucleoside phosphorylase (COG0005; EC 2.4.2.1): SU86_RS02460 (WP_048187164.1, 264 aa)
- Apt, Adenine/guanine phosphoribosyltransferases (COG0503; EC 2.4.2.7): SU86_RS02465 (WP_048187166.1, 170 aa)
- Hpt1, Hypoxanthine phosphoribosyltransferase (COG2236; EC  2.4.2.8;EC 2.4.2.22): SU86_RS07960 (WP_048188668.1, 141 aa)
Not found in this genome: DeoD (COG0813), HptA (COG0634)
